Pathway: Phenylalanine metabolism - Fretibacter rubidus
KEGG pathway frb00360
Organism: Fretibacter rubidus (Prokaryotes > Bacteria > Alphaproteobacteria > Fretibacter)
Derived from the reference map by orthology, which does not show that the pathway is active here.
Only part of this genome's gene assignments is listed here.
Class: Metabolism > Amino acid metabolism

Reactions:
4-Hydroxy-2-oxopentanoate => Acetaldehyde. Acetaldehyde + Pyruvate <=> 4-Hydroxy-2-oxopentanoate (R00750, EC 4.1.3.39). Catalysed by 4-hydroxy 2-oxovalerate aldolase: dmpG (AB6B37_08175).
5-Carboxy-2-pentenoyl-CoA => (3S)-3-Hydroxyadipyl-CoA. 5-Carboxy-2-pentenoyl-CoA + H2O <=> (3S)-3-Hydroxyadipyl-CoA (R06942, EC 4.2.1.17). Catalysed by enoyl-CoA hydratase: AB6B37_15880.
Phenylpyruvate <=> L-Phenylalanine. L-Phenylalanine + 2-Oxoglutarate <=> Phenylpyruvate + L-Glutamate (R00694, EC 2.6.1.1, 2.6.1.9). Catalysed by aspartate aminotransferase: AB6B37_13425; histidinol-phosphate aminotransferase: hisC (AB6B37_06530).
L-Phenylalanine => 2-Phenylacetamide. L-Phenylalanine + Oxygen <=> 2-Phenylacetamide + CO2 (R00698, EC 1.11.1.21). Catalysed by catalase-peroxidase: katG (AB6B37_11550).
L-Phenylalanine => L-Tyrosine. Tetrahydrobiopterin + L-Phenylalanine + Oxygen <=> Dihydrobiopterin + L-Tyrosine + H2O (R01795, EC 1.14.16.1). Catalysed by phenylalanine-4-hydroxylase: phhA (AB6B37_06600).
